Non-phosphorylated Entner-Doudoroff pathway in Kutzneria albida DSM 43870

Genome GCF_000525635.1 (Actinomycetota); 9 of 11 orthologous groups present.

- Gdh, Glucose 1-dehydrogenase (COG1063; EC 1.1.1.47): KALB_RS06340 (WP_025354883.1, 344 aa), KALB_RS13200 (WP_025356186.1, 329 aa), KALB_RS17600 (WP_025357033.1, 343 aa), KALB_RS25130 (WP_025358471.1, 344 aa), KALB_RS29545 (WP_148309973.1, 367 aa), KALB_RS42055 (WP_025361691.1, 347 aa)
- Gld, Glucose 1-dehydrogenase (COG2303; EC 1.1.5.9): KALB_RS11060 (WP_025355785.1, 532 aa), KALB_RS11170 (WP_081789293.1, 501 aa), KALB_RS15710 (WP_025356665.1, 551 aa), KALB_RS20405 (WP_025357569.1, 521 aa), KALB_RS29560 (WP_025359294.1, 482 aa), KALB_RS33140 (WP_025359976.1, 559 aa), KALB_RS35440 (WP_025360419.1, 773 aa), KALB_RS40035 (WP_081789743.1, 579 aa)
- Gnl, Gluconolactonase (COG3386; EC 3.1.1.17): KALB_RS06065 (WP_025354831.1, 309 aa), KALB_RS06185 (WP_025354854.1, 282 aa)
- GntF, Gluconate kinase (COG1070; EC 2.7.1.12): KALB_RS01380 (WP_025353932.1, 481 aa), KALB_RS06460 (WP_236650188.1, 487 aa), KALB_RS09865 (WP_025355557.1, 488 aa), KALB_RS11290 (WP_025355829.1, 402 aa), KALB_RS16500 (WP_025356816.1, 458 aa), KALB_RS28640 (WP_201771835.1, 486 aa)
- Gad, Gluconate dehydratase (COG4948; EC 4.2.1.39): KALB_RS02390 (WP_025354125.1, 433 aa), KALB_RS02710 (WP_025354188.1, 315 aa), KALB_RS08670 (WP_025355331.1, 387 aa), KALB_RS11435 (WP_025355857.1, 369 aa), KALB_RS19680 (WP_025357429.1, 368 aa), KALB_RS21965 (WP_025357868.1, 354 aa), KALB_RS28025 (WP_025359002.1, 373 aa), KALB_RS28195 (WP_025359036.1, 368 aa), KALB_RS33760 (WP_025360092.1, 419 aa)
- CutA, Glyceraldehyde dehydrogenase large chain (COG1529; EC 1.2.99.8): KALB_RS22280 (WP_025357930.1, 751 aa), KALB_RS25415 (WP_025358525.1, 742 aa), KALB_RS27630 (WP_030107797.1, 727 aa)
- CutB, Glyceraldehyde dehydrogenase medium chain (COG1319; EC 1.2.99.8): KALB_RS22265 (WP_025357927.1, 295 aa), KALB_RS27625 (WP_025358925.1, 325 aa)
- CutC, Glyceraldehyde dehydrogenase small chain (COG2080; EC 1.2.99.8): KALB_RS22270 (WP_025357928.1, 152 aa), KALB_RS25410 (WP_025358524.1, 151 aa), KALB_RS27620 (WP_035966819.1, 149 aa)
- GarK, Glycerate 2-kinase (COG1929; EC 2.7.1.165): KALB_RS09640 (WP_025355512.1, 344 aa), KALB_RS22090 (WP_025357893.1, 355 aa)
Not found in this genome: GntK (COG3265), GckA (COG2379)
